Organism: Sorghum bicolor
Source: MapMan bin assignment (PLAZA 5.0)

Genes assigned to this bin (3):
- LOC110430546 (serine/arginine-rich-splicing factor SR34-like)
- LOC8079637 (serine/arginine-rich splicing factor SR30)
- LOC8082304 (serine/arginine-rich-splicing factor SR34)

MapMan bin: RNA processing > pre-mRNA splicing > spliceosome-associated non-snRNP factor activities > splicing factor (SR30/34)
Identifier: 16.2.6.1
Parent bin: RNA processing > pre-mRNA splicing > spliceosome-associated non-snRNP factor activities
